Acetyl-CoA biosynthesis in Neobacillus mesonae

Class: Metabolic intermediate biosynthesis. Proteins placed by automatic annotation (unreviewed entries).

Sub-pathway: acetyl-CoA from acetate
Step 1 of 2: acetate kinase (EC 2.7.2.1). Genes: ackA (CHR53_21350, A0A3Q9QYW8)
  acetate + ATP = acetyl phosphate + ADP [RHEA:11352]
